Fatty acid degradation - Cucurbita moschata (crookneck pumpkin)
KEGG pathway cmos00071
Organism: Cucurbita moschata (crookneck pumpkin) (Eukaryotes > Plants > Eudicots > Cucumber family)
The steps and any description are KEGG's general ones. This genome's genes are matched to them by orthology.
Class: Metabolism > Lipid metabolism

[beta-Oxidation (module M00087, complete in this genome)]
1) Palmitoyl-CoA => trans-Hexadec-2-enoyl-CoA. Palmitoyl-CoA + FAD <=> trans-Hexadec-2-enoyl-CoA + FADH2 (R01279, EC 1.3.3.6, 1.3.8.7). Catalysed by acyl-CoA oxidase: 111430399, 111435934, 111441670, 111451109, 111459236; acyl-CoA dehydrogenase: 111457691.
2) trans-Hexadec-2-enoyl-CoA <=> (S)-3-Hydroxyhexadecanoyl-CoA. (S)-3-Hydroxyhexadecanoyl-CoA <=> trans-Hexadec-2-enoyl-CoA + H2O (R04738, EC 4.2.1.17). Catalysed by enoyl-CoA hydratase: 111460389; enoyl-CoA hydratase/3-hydroxyacyl-CoA dehydrogenase: 111436752, 111436753, 111450378, 111460069.
3) (S)-3-Hydroxyhexadecanoyl-CoA <=> 3-Oxopalmitoyl-CoA. (S)-3-Hydroxyhexadecanoyl-CoA + NAD+ <=> 3-Oxopalmitoyl-CoA + NADH + H+ (R04737, EC 1.1.1.211, 1.1.1.35). Catalysed by enoyl-CoA hydratase/3-hydroxyacyl-CoA dehydrogenase: 111436752, 111436753, 111450378, 111460069.
4) 3-Oxopalmitoyl-CoA <=> Tetradecanoyl-CoA + Acetyl-CoA. Tetradecanoyl-CoA + Acetyl-CoA <=> CoA + 3-Oxopalmitoyl-CoA (R03991, EC 2.3.1.16). Catalysed by acetyl-CoA acyltransferase 1: 111432213, 111437290, 111460377, 111463891.
5) Tetradecanoyl-CoA => trans-Tetradec-2-enoyl-CoA. Tetradecanoyl-CoA + FAD <=> trans-Tetradec-2-enoyl-CoA + FADH2 (R03990, EC 1.3.3.6, 1.3.8.7). Catalysed by acyl-CoA oxidase: 111430399, 111435934, 111441670, 111451109, 111459236; acyl-CoA dehydrogenase: 111457691.
6) trans-Tetradec-2-enoyl-CoA <=> (S)-3-Hydroxytetradecanoyl-CoA. (S)-3-Hydroxytetradecanoyl-CoA <=> trans-Tetradec-2-enoyl-CoA + H2O (R04740, EC 4.2.1.17). Catalysed by enoyl-CoA hydratase: 111460389; enoyl-CoA hydratase/3-hydroxyacyl-CoA dehydrogenase: 111436752, 111436753, 111450378, 111460069.
7) (S)-3-Hydroxytetradecanoyl-CoA <=> 3-Oxotetradecanoyl-CoA. (S)-3-Hydroxytetradecanoyl-CoA + NAD+ <=> 3-Oxotetradecanoyl-CoA + NADH (R04739, EC 1.1.1.211, 1.1.1.35). Catalysed by enoyl-CoA hydratase/3-hydroxyacyl-CoA dehydrogenase: 111436752, 111436753, 111450378, 111460069.
8) 3-Oxotetradecanoyl-CoA <=> Lauroyl-CoA + Acetyl-CoA. Lauroyl-CoA + Acetyl-CoA <=> CoA + 3-Oxotetradecanoyl-CoA (R03858, EC 2.3.1.16). Catalysed by acetyl-CoA acyltransferase 1: 111432213, 111437290, 111460377, 111463891.
9) Lauroyl-CoA => 2-trans-Dodecenoyl-CoA. Lauroyl-CoA + FAD <=> 2-trans-Dodecenoyl-CoA + FADH2 (R03857, EC 1.3.3.6, 1.3.8.7). Catalysed by acyl-CoA oxidase: 111430399, 111435934, 111441670, 111451109, 111459236; acyl-CoA dehydrogenase: 111457691.
10) 2-trans-Dodecenoyl-CoA <=> (S)-3-Hydroxydodecanoyl-CoA. (S)-3-Hydroxydodecanoyl-CoA <=> 2-trans-Dodecenoyl-CoA + H2O (R04170, EC 4.2.1.17). Catalysed by enoyl-CoA hydratase: 111460389; enoyl-CoA hydratase/3-hydroxyacyl-CoA dehydrogenase: 111436752, 111436753, 111450378, 111460069.
11) (S)-3-Hydroxydodecanoyl-CoA <=> 3-Oxododecanoyl-CoA. (S)-3-Hydroxydodecanoyl-CoA + NAD+ <=> 3-Oxododecanoyl-CoA + NADH + H+ (R04741, EC 1.1.1.211, 1.1.1.35). Catalysed by enoyl-CoA hydratase/3-hydroxyacyl-CoA dehydrogenase: 111436752, 111436753, 111450378, 111460069.
12) 3-Oxododecanoyl-CoA <=> Decanoyl-CoA + Acetyl-CoA. Decanoyl-CoA + Acetyl-CoA <=> CoA + 3-Oxododecanoyl-CoA (R04742, EC 2.3.1.16). Catalysed by acetyl-CoA acyltransferase 1: 111432213, 111437290, 111460377, 111463891.
13) Decanoyl-CoA => trans-Dec-2-enoyl-CoA. Decanoyl-CoA + FAD <=> trans-Dec-2-enoyl-CoA + FADH2 (R04754, EC 1.3.3.6, 1.3.8.7). Catalysed by acyl-CoA oxidase: 111430399, 111435934, 111441670, 111451109, 111459236; acyl-CoA dehydrogenase: 111457691.
14) trans-Dec-2-enoyl-CoA <=> (S)-Hydroxydecanoyl-CoA. (S)-Hydroxydecanoyl-CoA <=> trans-Dec-2-enoyl-CoA + H2O (R04744, EC 4.2.1.17). Catalysed by enoyl-CoA hydratase: 111460389; enoyl-CoA hydratase/3-hydroxyacyl-CoA dehydrogenase: 111436752, 111436753, 111450378, 111460069.
15) (S)-Hydroxydecanoyl-CoA <=> 3-Oxodecanoyl-CoA. (S)-Hydroxydecanoyl-CoA + NAD+ <=> 3-Oxodecanoyl-CoA + NADH + H+ (R04743, EC 1.1.1.211, 1.1.1.35). Catalysed by enoyl-CoA hydratase/3-hydroxyacyl-CoA dehydrogenase: 111436752, 111436753, 111450378, 111460069.
16) 3-Oxodecanoyl-CoA <=> Octanoyl-CoA + Acetyl-CoA. Octanoyl-CoA + Acetyl-CoA <=> CoA + 3-Oxodecanoyl-CoA (R03778, EC 2.3.1.16). Catalysed by acetyl-CoA acyltransferase 1: 111432213, 111437290, 111460377, 111463891.
17) Octanoyl-CoA => trans-Oct-2-enoyl-CoA. Octanoyl-CoA + FAD <=> trans-Oct-2-enoyl-CoA + FADH2 (R03777, EC 1.3.3.6, 1.3.8.7). Catalysed by acyl-CoA oxidase: 111430399, 111435934, 111441670, 111451109, 111459236; acyl-CoA dehydrogenase: 111457691.
18) trans-Oct-2-enoyl-CoA <=> (S)-3-Hydroxyoctanoyl-CoA. (S)-3-Hydroxyoctanoyl-CoA <=> trans-Oct-2-enoyl-CoA + H2O (R04746, EC 4.2.1.17). Catalysed by enoyl-CoA hydratase: 111460389; enoyl-CoA hydratase/3-hydroxyacyl-CoA dehydrogenase: 111436752, 111436753, 111450378, 111460069.
19) (S)-3-Hydroxyoctanoyl-CoA <=> 3-Oxooctanoyl-CoA. (S)-3-Hydroxyoctanoyl-CoA + NAD+ <=> 3-Oxooctanoyl-CoA + NADH + H+ (R04745, EC 1.1.1.211, 1.1.1.35). Catalysed by enoyl-CoA hydratase/3-hydroxyacyl-CoA dehydrogenase: 111436752, 111436753, 111450378, 111460069.
20) 3-Oxooctanoyl-CoA <=> Hexanoyl-CoA + Acetyl-CoA. Hexanoyl-CoA + Acetyl-CoA <=> CoA + 3-Oxooctanoyl-CoA (R04747, EC 2.3.1.16). Catalysed by acetyl-CoA acyltransferase 1: 111432213, 111437290, 111460377, 111463891.
21) Hexanoyl-CoA => trans-Hex-2-enoyl-CoA. Hexanoyl-CoA + FAD <=> trans-Hex-2-enoyl-CoA + FADH2 (R04751, EC 1.3.3.6, 1.3.8.7). Catalysed by acyl-CoA oxidase: 111430399, 111435934, 111441670, 111451109, 111459236; acyl-CoA dehydrogenase: 111457691.
22) trans-Hex-2-enoyl-CoA <=> (S)-Hydroxyhexanoyl-CoA. (S)-Hydroxyhexanoyl-CoA <=> trans-Hex-2-enoyl-CoA + H2O (R04749, EC 4.2.1.17). Catalysed by enoyl-CoA hydratase: 111460389; enoyl-CoA hydratase/3-hydroxyacyl-CoA dehydrogenase: 111436752, 111436753, 111450378, 111460069.
23) (S)-Hydroxyhexanoyl-CoA <=> 3-Oxohexanoyl-CoA. (S)-Hydroxyhexanoyl-CoA + NAD+ <=> 3-Oxohexanoyl-CoA + NADH + H+ (R04748, EC 1.1.1.211, 1.1.1.35). Catalysed by enoyl-CoA hydratase/3-hydroxyacyl-CoA dehydrogenase: 111436752, 111436753, 111450378, 111460069.
24) 3-Oxohexanoyl-CoA <=> Butanoyl-CoA + Acetyl-CoA. Acetyl-CoA + Butanoyl-CoA <=> CoA + 3-Oxohexanoyl-CoA (R01177, EC 2.3.1.16, 2.3.1.9). Catalysed by acetyl-CoA C-acetyltransferase: 111434253, 111435217, 111455027; acetyl-CoA acyltransferase 1: 111432213, 111437290, 111460377, 111463891.
25) Butanoyl-CoA => Crotonoyl-CoA. Butanoyl-CoA + FAD <=> FADH2 + Crotonoyl-CoA (R01175, EC 1.3.3.6, 1.3.8.7). Catalysed by acyl-CoA oxidase: 111430399, 111435934, 111441670, 111451109, 111459236; acyl-CoA dehydrogenase: 111457691.
26) Crotonoyl-CoA <=> (S)-3-Hydroxybutanoyl-CoA. (S)-3-Hydroxybutanoyl-CoA <=> Crotonoyl-CoA + H2O (R03026, EC 4.2.1.17). Catalysed by enoyl-CoA hydratase: 111460389; enoyl-CoA hydratase/3-hydroxyacyl-CoA dehydrogenase: 111436752, 111436753, 111450378, 111460069.
27) (S)-3-Hydroxybutanoyl-CoA <=> Acetoacetyl-CoA. (S)-3-Hydroxybutanoyl-CoA + NAD+ <=> Acetoacetyl-CoA + NADH + H+ (R01975, EC 1.1.1.35). Catalysed by enoyl-CoA hydratase/3-hydroxyacyl-CoA dehydrogenase: 111436752, 111436753, 111450378, 111460069.
28) Acetoacetyl-CoA <=> Acetyl-CoA. 2 Acetyl-CoA <=> CoA + Acetoacetyl-CoA (R00238, EC 2.3.1.16, 2.3.1.9). Catalysed by acetyl-CoA C-acetyltransferase: 111434253, 111435217, 111455027; acetyl-CoA acyltransferase 1: 111432213, 111437290, 111460377, 111463891.

[Further reactions]
Hexadecanoic acid <=> Palmitoyl-CoA. ATP + Hexadecanoic acid + CoA <=> AMP + Palmitoyl-CoA + Diphosphate (R01280, EC 6.2.1.3). Catalysed by long-chain-fatty-acid---CoA ligase: 111435215, 111435809, 111437522, 111441583, 111443244, 111446296, 111447121, 111447265, 111449056, 111452190, 111457762, 111459367, 111460048.
cis,cis-3,6-Dodecadienoyl-CoA <=> trans,cis-Lauro-2,6-dienoyl-CoA (R04756, EC 5.3.3.8). Catalysed by Delta3-Delta2-enoyl-CoA isomerase: 111431760, 111431761, 111431765, 111445244, 111447470.
Primary alcohol <=> Aldehyde. Primary alcohol + NAD+ <=> Aldehyde + NADH + H+ (R00623, EC 1.1.1.1). Catalysed by alcohol dehydrogenase: 111431471, 111435755, 111459592; S-(hydroxymethyl)glutathione dehydrogenase / alcohol dehydrogenase: 111450580, 111450581, 111450582, 111450583, 111456401, 111460997; alcohol dehydrogenase class-P: 111433417, 111433418, 111433457, 111443671.
Aldehyde <=> Fatty acid. Aldehyde + NAD+ + H2O <=> Fatty acid + NADH + H+ (R00631, EC 1.2.1.3). Catalysed by aldehyde dehydrogenase (NAD+): 111435918, 111441222, 111442826, 111442827, 111446767, 111454450, 111459274, 111462440; aldehyde dehydrogenase family 7 member A1: 111455986.
Fatty acid => omega-Hydroxy fatty acid. Fatty acid + Oxygen + [Reduced NADPH---hemoprotein reductase] <=> omega-Hydroxy fatty acid + [Oxidized NADPH---hemoprotein reductase] + H2O (R01348, EC 1.14.14.80). Catalysed by long-chain fatty acid omega-monooxygenase: 111452582, 111464921; long-chain fatty acid omega-monooxygenase: 111450376.

[Compounds on the reference map, across all species]
CoA; Acetyl-CoA; Aldehyde; Butanoyl-CoA; Palmitoyl-CoA; Fatty acid; Primary alcohol; Acyl-carrier protein; Hexadecanoic acid; Acetoacetyl-CoA; Reduced rubredoxin; Oxidized rubredoxin; Glutarate; Hexadecanal; Glutaryl-CoA; Long-chain fatty acid; 1-Hexadecanol; Crotonoyl-CoA; (S)-3-Hydroxybutanoyl-CoA; Alkane; Lauroyl-CoA; Octanoyl-CoA; Tetradecanoyl-CoA; L-Palmitoylcarnitine; 2-trans-Dodecenoyl-CoA; omega-Hydroxy fatty acid; (R)-3-Hydroxybutanoyl-CoA; alpha-Hydroxy fatty acid; (S)-3-Hydroxyhexadecanoyl-CoA; 3-Oxopalmitoyl-CoA; (S)-3-Hydroxytetradecanoyl-CoA; 3-Oxotetradecanoyl-CoA; (S)-3-Hydroxydodecanoyl-CoA; 3-Oxododecanoyl-CoA; (S)-Hydroxydecanoyl-CoA; 3-Oxodecanoyl-CoA; (S)-3-Hydroxyoctanoyl-CoA; 3-Oxooctanoyl-CoA; (S)-Hydroxyhexanoyl-CoA; 3-Oxohexanoyl-CoA; Hexanoyl-CoA; trans-Hex-2-enoyl-CoA; trans-Hexadec-2-enoyl-CoA; trans-Tetradec-2-enoyl-CoA; Decanoyl-CoA; trans-Dec-2-enoyl-CoA; trans-Oct-2-enoyl-CoA; trans,cis-Lauro-2,6-dienoyl-CoA; cis,cis-3,6-Dodecadienoyl-CoA; Long-chain acyl-[acyl-carrier protein]

[Modules complete in this genome]
beta-Oxidation, acyl-CoA synthesis (M00086)
beta-Oxidation (M00087)

[Related pathways]
Citrate cycle (TCA cycle); Fatty acid biosynthesis; Fatty acid elongation; Glycerolipid metabolism; Glyoxylate and dicarboxylate metabolism; Butanoate metabolism
